Organism: Ramlibacter agri. Proteins placed by automatic annotation (unreviewed entries).

Sub-pathway: L-homocysteine from S-adenosyl-L-homocysteine
Step 1 of 1: adenosylhomocysteinase (EC 3.13.2.1). Genes: ahcY (HHL11_26475, A0A848HB94)
  S-adenosyl-L-homocysteine + H2O = L-homocysteine + adenosine [RHEA:21708]

Pathway: L-homocysteine biosynthesis (amino-acid biosynthesis) in Ramlibacter agri.
